# Enzyme classification > EC_4 lyases > EC_4.3 carbon-nitrogen lyase

Organism: Vaccinium macrocarpon
Source: MapMan bin assignment (PLAZA 5.0)

Genes assigned to this bin (11):
vmacro14311, vmacro07807, vmacro22791, vmacro18449, vmacro15629, vmacro18452, vmacro15632, vmacro04052, vmacro07806, vmacro18450, vmacro22683

Identifier: 50.4.3
Parent bin: Enzyme classification > EC_4 lyases
